EMBL GEMs Porphyromonas bennonis DSM 23058 JCM 16335: Transport
Organism: Porphyromonas bennonis DSM 23058 JCM 16335
47 reactions and 22 genes.
The model file names no subsystems; reactions are grouped by the subsystem or pathway that their identifiers have in BiGG, VMH, KEGG or MetaCyc, so a group may be only a fragment of its pathway.

reaction | equation | compartment | EC | gene rule | PMID
3  AMP transport inout via proton symport | 3'-AMP [extracellular space] + H+ [extracellular space] ⇌ H+ [cytosol] + 3'-AMP [cytosol] | several | - | - | -
3  CMP transport in via proton symport | 3'-cmp [extracellular space] + H+ [extracellular space] ⇌ H+ [cytosol] + 3'-cmp [cytosol] | several | - | - | -
Guanosine 3  phsophate transport inout via proton symport | 3'-GMP [extracellular space] + H+ [extracellular space] ⇌ H+ [cytosol] + 3'-GMP [cytosol] | several | - | - | -
3  UMP transport in via proton symport | 3'-UMP [extracellular space] + H+ [extracellular space] ⇌ H+ [cytosol] + 3'-UMP [cytosol] | several | - | - | -
6 Phospho D gluconate transport inout via proton symport | H+ [extracellular space] + 6-Phospho-D-gluconate [extracellular space] ⇌ 6-Phospho-D-gluconate [cytosol] + H+ [cytosol] | several | - | - | -
Adenosine transport in via proton symport | Adenosine [extracellular space] + H+ [extracellular space] → Adenosine [cytosol] + H+ [cytosol] | several | - | WP_018107815.1 | -
L-arabinose transport via proton symport | L-Arabinose [extracellular space] + H+ [extracellular space] ⇌ L-Arabinose [cytosol] + H+ [cytosol] | several | - | WP_018107111.1 | -
L asparagine reversible transport via proton symport | L-Asparagine [extracellular space] + H+ [extracellular space] ⇌ L-Asparagine [cytosol] + H+ [cytosol] | several | - | WP_018107449.1 | -
L aspartate reversible transport via proton symport | L-Aspartate [extracellular space] + H+ [extracellular space] ⇌ L-Aspartate [cytosol] + H+ [cytosol] | several | - | WP_018107449.1 | -
Calcium efflux  via ABC system | ATP [cytosol] + Calcium [cytosol] + H2O [cytosol] → ADP [cytosol] + H+ [cytosol] + Phosphate [cytosol] + Calcium [extracellular space] | several | 3.6.3, 3.6.3.8 | WP_026170442.1 | -
Cadmium transport out via ABC system | ATP [cytosol] + Cadmium [cytosol] + H2O [cytosol] → ADP [cytosol] + H+ [cytosol] + Phosphate [cytosol] + Cadmium [extracellular space] | several | 3.6.3.46 | WP_018107677.1 | -
Choline sulfate transport in via ABC system | ATP [cytosol] + H2O [cytosol] + Choline sulfate [extracellular space] → ADP [cytosol] + H+ [cytosol] + Phosphate [cytosol] + Choline sulfate [cytosol] | several | - | - | -
Chromate transport out via proton antiport | H+ [extracellular space] + Chromate [cytosol] → H+ [cytosol] + Chromate [extracellular space] | several | - | WP_018106494.1 | -
Copper export via ATPase | ATP [cytosol] + Cu2+ [cytosol] + H2O [cytosol] → ADP [cytosol] + H+ [cytosol] + Phosphate [cytosol] + Cu2+ [extracellular space] | several | 3.6.3.4 | WP_018106836.1 | -
Cys Gly transport in via symport | Cys-Gly [extracellular space] + H+ [extracellular space] → Cys-Gly [cytosol] + H+ [cytosol] | several | - | - | -
Cytidine transport in via proton symport | Cytidine [extracellular space] + H+ [extracellular space] → Cytidine [cytosol] + H+ [cytosol] | several | - | WP_018107815.1 | -
Dodecanoate transport via proton symport | Dodecanoate (n-C12:0) [periplasm] + H+ [periplasm] → Dodecanoate (n-C12:0) [cytosol] + H+ [cytosol] | several | - | - | -
Dihydroxyacetone transport via facilitated diffusion | Dihydroxyacetone [extracellular space] ⇌ Dihydroxyacetone [cytosol] | several | - | - | -
Iron (II) transport via ABC system | ATP [cytosol] + H2O [cytosol] + Fe2+ [extracellular space] → ADP [cytosol] + Fe2+ [cytosol] + H+ [cytosol] + Phosphate [cytosol] | several | - | WP_018106630.1 or WP_018106711.1 or WP_018107473.1 | -
Iron  III  dicitrate transport via ABC system | ATP [cytosol] + H2O [cytosol] + 2 Citrate [extracellular space] + Fe3+ [extracellular space] → ADP [cytosol] + 2 Citrate [cytosol] + Fe3+ [cytosol] + H+ [cytosol] + Phosphate [cytosol] | several | - | WP_018106889.1 or WP_018107442.1 | -
Formate transport in via proton symport | Formate [extracellular space] + H+ [extracellular space] → Formate [cytosol] + H+ [cytosol] | several | - | WP_018106538.1 | -
D galactose transport in via proton symport | D-Galactose [extracellular space] + H+ [extracellular space] → D-Galactose [cytosol] + H+ [cytosol] | several | - | WP_018107111.1 or WP_018107866.1 | -
Galactitol transport via PEP:Pyr PTS | Phosphoenolpyruvate [cytosol] + Galactitol [extracellular space] → Galactitol 1-phosphate [cytosol] + Pyruvate [cytosol] | several | - | - | -
Hexadecanoate transport via proton symport | H+ [periplasm] + Hexadecanoate (n-C16:0) [periplasm] → H+ [cytosol] + Hexadecanoate (n-C16:0) [cytosol] | several | - | - | -
L histidine reversible transport via proton symport | H+ [extracellular space] + L-Histidine [extracellular space] ⇌ H+ [cytosol] + L-Histidine [cytosol] | several | - | - | -
Inosine transport in via proton symport | H+ [extracellular space] + Inosine [extracellular space] → H+ [cytosol] + Inosine [cytosol] | several | - | WP_018107815.1 | -
L malate reversible transport via proton symport | H+ [extracellular space] + L-Malate [extracellular space] ⇌ H+ [cytosol] + L-Malate [cytosol] | several | - | WP_018107449.1 | -
Malate transport via diffusion (periplasm to cytosol) | H+ [periplasm] + L-Malate [periplasm] ⇌ H+ [cytosol] + L-Malate [cytosol] | several | - | - | -
MALTHPabc | ATP [cytosol] + H2O [cytosol] + Maltoheptaose [extracellular space] → ADP [cytosol] + H+ [cytosol] + Maltoheptaose [cytosol] + Phosphate [cytosol] | several | - | - | -
Mannotetraose transport via ABC transporter | ATP [cytosol] + H2O [cytosol] + Mannotetraose [extracellular space] → ADP [cytosol] + H+ [cytosol] + Phosphate [cytosol] + Mannotetraose [cytosol] | several | - | - | -
Magnesium transport in/out via permease (no H+) | Magnesium [extracellular space] → Magnesium [cytosol] | several | - | WP_018107524.1 | -
Nickel transport via ABC system | ATP [cytosol] + H2O [cytosol] + Nickel [extracellular space] → ADP [cytosol] + H+ [cytosol] + Nickel [cytosol] + Phosphate [cytosol] | several | 3.6.3.24 | - | -
O-antigen unit (O5) translocase | H+ [periplasm] + Undecaprenyl diphosphate galactose-rhamnose-mannose-abequose-acetyl [cytosol] → H+ [cytosol] + Undecaprenyl diphosphate galactose-rhamnose-mannose-abequose-acetyl [periplasm] | several | - | - | -
O-antigen unit (O5) translocase | Undecaprenyl diphosphate galactose-rhamnose-mannose-abequose-acetyl [periplasm] → Undecaprenyl diphosphate galactose-rhamnose-mannose-abequose-acetyl [extracellular space] | several | - | - | -
Octadecanoate transport via proton symport | H+ [periplasm] + Octadecanoate (n-C18:0) [periplasm] → H+ [cytosol] + Octadecanoate (n-C18:0) [cytosol] | several | - | - | -
Pdima translocase | Phthiocerol dimycocerosate A (Mtb) [cytosol] → Phthiocerol dimycocerosate A (Mtb) [extracellular space] | several | - | - | -
L phenylalanine reversible transport via proton symport | H+ [extracellular space] + L-Phenylalanine [extracellular space] ⇌ H+ [cytosol] + L-Phenylalanine [cytosol] | several | - | - | -
Phosphate transport in/out via three Na+ symporter | 3 Sodium [extracellular space] + Phosphate [extracellular space] → 3 Sodium [cytosol] + Phosphate [cytosol] | several | - | WP_018107562.1 | -
Raffinose transport in via proton symport | H+ [extracellular space] + Raffinose [extracellular space] → H+ [cytosol] + Raffinose [cytosol] | several | - | - | -
Ferredoxin:NAD oxidoreductase ( 2 protons traslocation) | 3 H+ [cytosol] + NAD+ [cytosol] + Ferredoxin (reduced form 4:2) [cytosol] → NADH [cytosol] + 2 H+ [extracellular space] + Ferredoxin (oxidized form 4:2) [cytosol] | several | - | WP_018106670.1 and WP_018106671.1 and WP_018106672.1 and WP_018106674.1 and WP_018106675.1 and WP_018107663.1 | -
Sulfur diffusion | Sulfur [extracellular space] ⇌ Sulfur [cytosol] | several | - | none (spontaneous) | -
Sucrose transport via PEP:Pyr PTS | Phosphoenolpyruvate [cytosol] + Sucrose [extracellular space] → Pyruvate [cytosol] + Sucrose 6-phosphate [cytosol] | several | - | - | -
Thymidine transport in via proton symport | H+ [extracellular space] + Thymidine [extracellular space] → H+ [cytosol] + Thymidine [cytosol] | several | - | WP_018107815.1 | -
Thymine transport inout via proton symport | H+ [extracellular space] + Thymine [extracellular space] ⇌ H+ [cytosol] + Thymine [cytosol] | several | - | - | -
L threonine reversible transport via proton symport | H+ [extracellular space] + L-Threonine [extracellular space] ⇌ H+ [cytosol] + L-Threonine [cytosol] | several | - | - | -
Tetradecanoate transport via proton symport | H+ [periplasm] + Tetradecanoate (n-C14:0) [periplasm] → H+ [cytosol] + Tetradecanoate (n-C14:0) [cytosol] | several | - | - | -
L tyrosine reversible transport via proton symport | H+ [extracellular space] + L-Tyrosine [extracellular space] ⇌ H+ [cytosol] + L-Tyrosine [cytosol] | several | - | - | -